Nucleotide Salvage Pathway in Oceanobacillus damuensis PT 20
Subsystem of EMBL GEMs Oceanobacillus damuensis PT 20, a genome-scale metabolic model of Oceanobacillus damuensis PT 20. It holds 94 reactions and 48 genes.
The model file names no subsystems; reactions are grouped by the subsystem or pathway that their identifiers have in BiGG, VMH, KEGG or MetaCyc, so a group may be only a fragment of its pathway.

1. 2',3'-cyclic-nucleotide phosphodiesterase (UMP) (periplasm) (23PDE2pp), EC 3.1.4.16
   2',3'-Cyclic UMP + H2O -> 3'-UMP + H+  (periplasm)
   Genes: WP_067730292.1

2. 3'-nucleotidase (UMP) (periplasm) (3NTD2pp), EC 3.1.3.6
   3'-UMP + H2O -> Phosphate + Uridine  (periplasm)
   Genes: WP_067730292.1

3. 2',3'-cyclic-nucleotide phosphodiesterase (CMP) (periplasm) (23PDE4pp), EC 3.1.4.16
   2',3'-Cyclic CMP + H2O -> 3'-cmp + H+  (periplasm)
   Genes: WP_067730292.1

4. 3'-nucleotidase (CMP) (periplasm) (3NTD4pp), EC 3.1.3.6
   3'-cmp + H2O -> Cytidine + Phosphate  (periplasm)
   Genes: WP_067730292.1

5. 2',3'-cyclic-nucleotide phosphodiesterase (AMP) (periplasm) (23PDE7pp), EC 3.1.4.16
   2',3'-Cyclic AMP + H2O -> 3'-AMP + H+  (periplasm)
   Genes: WP_067730292.1

6. 3'-nucleotidase (AMP) (periplasm) (3NTD7pp), EC 3.1.3.6
   3'-AMP + H2O -> Adenosine + Phosphate  (periplasm)
   Genes: WP_067730292.1

7. 2',3'-cyclic-nucleotide phosphodiesterase (GMP) (periplasm) (23PDE9pp), EC 3.1.4.16
   2',3'-Cyclic GMP + H2O -> 3'-GMP + H+  (periplasm)
   Genes: WP_067730292.1

8. 3'-nucleotidase (GMP) (periplasm) (3NTD9pp), EC 3.1.3.6
   3'-GMP + H2O -> Guanosine + Phosphate  (periplasm)
   Genes: WP_067730292.1

9. Adenylate kinase (ADK1), EC 2.7.4.3
   AMP + ATP <-> 2 ADP  (cytosol)
   Genes: WP_067729256.1

10. ATP amine hydrolysis (spontaneous) (ATPHs), EC 3.5.4.18
   ATP + H+ + H2O -> ITP + Ammonium  (cytosol)
   Genes: none (spontaneous)

11. Nucleoside-triphosphatase (ITP) (NTP10), EC 3.6.1.5
   H2O + ITP -> H+ + IDP + Phosphate  (cytosol)
   Genes: WP_067727493.1 or WP_067730875.1

12. Nucleoside triphosphate pyrophosphorylase (itp) (NTPP9), EC 3.6.1.8
   H2O + ITP -> H+ + IMP + Diphosphate  (cytosol)
   Genes: WP_067727254.1 or WP_067729687.1

13. 5'-nucleotidase (IMP) (NTD11), EC 3.1.3.5
   H2O + IMP -> Inosine + Phosphate  (cytosol)
   Genes: WP_084268761.1

14. Purine-nucleoside phosphorylase (Inosine) (PUNP5), EC 2.4.2.15
   Inosine + Phosphate <-> Hypoxanthine + Alpha-D-Ribose 1-phosphate  (cytosol)
   Genes: WP_067725700.1 or WP_067728183.1

15. Hypoxanthine phosphoribosyltransferase (Hypoxanthine) (HXPRT), EC 2.4.2.8
   Hypoxanthine + 5-Phospho-alpha-D-ribose 1-diphosphate -> IMP + Diphosphate  (cytosol)
   Genes: WP_067729749.1

16. Purine-nucleoside phosphorylase (Deoxyinosine) (PUNP6), EC 2.4.2.4
   Deoxyinosine + Phosphate <-> 2-Deoxy-D-ribose 1-phosphate + Hypoxanthine  (cytosol)
   Genes: WP_067725700.1 or WP_067728183.1

17. Deoxyuridine phosphorylase (DURIPP), EC 2.4.2.4
   Deoxyuridine + Phosphate <-> 2-Deoxy-D-ribose 1-phosphate + Uracil  (cytosol)
   Genes: WP_067728185.1

18. Purine-nucleoside phosphorylase (Deoxyadenosine) (PUNP2), EC 2.4.2.1
   Deoxyadenosine + Phosphate <-> 2-Deoxy-D-ribose 1-phosphate + Adenine  (cytosol)
   Genes: WP_067725700.1 or WP_067728183.1

19. Purine-nucleoside phosphorylase (Deoxyguanosine) (PUNP4), EC 2.4.2.4
   Deoxyguanosine + Phosphate <-> 2-Deoxy-D-ribose 1-phosphate + Guanine  (cytosol)
   Genes: WP_067725700.1 or WP_067728183.1

20. Thymidine phosphorylase (TMDPP), EC 2.4.2.4
   Phosphate + Thymidine <-> 2-Deoxy-D-ribose 1-phosphate + Thymine  (cytosol)
   Genes: WP_067728185.1

21. Guanine phosphoribosyltransferase (GUAPRT), EC 2.4.2.8
   Guanine + 5-Phospho-alpha-D-ribose 1-diphosphate -> GMP + Diphosphate  (cytosol)
   Genes: WP_067727307.1 or WP_067729749.1

22. Guanylate kinase (GMP:ATP) (GK1), EC 2.7.4.8
   ATP + GMP <-> ADP + GDP  (cytosol)
   Genes: WP_067730890.1

23. 5'-nucleotidase (GMP) (NTD9), EC 3.1.3.5
   GMP + H2O -> Guanosine + Phosphate  (cytosol)
   Genes: WP_084268675.1 or WP_084268761.1

24. Purine-nucleoside phosphorylase (Guanosine) (PUNP3), EC 2.4.2.15
   Guanosine + Phosphate <-> Guanine + Alpha-D-Ribose 1-phosphate  (cytosol)
   Genes: WP_067725700.1 or WP_067728183.1

25. Purine-nucleoside phosphorylase (Adenosine) (PUNP1), EC 2.4.2.1
   Adenosine + Phosphate <-> Adenine + Alpha-D-Ribose 1-phosphate  (cytosol)
   Genes: WP_067725700.1 or WP_067728183.1

26. Adenine deaminase (ADD), EC 3.5.4.2
   Adenine + H+ + H2O -> Hypoxanthine + Ammonium  (cytosol)
   Genes: WP_067725313.1 or WP_067726950.1 or WP_067727566.1

27. Adenine phosphoribosyltransferase (ADPT), EC 2.4.2.8
   Adenine + 5-Phospho-alpha-D-ribose 1-diphosphate -> AMP + Diphosphate  (cytosol)
   Genes: WP_067727307.1

28. Purine-nucleoside phosphorylase (Xanthosine) (PUNP7), EC 2.4.2.1
   Phosphate + Xanthosine <-> Alpha-D-Ribose 1-phosphate + Xanthine  (cytosol)
   Genes: WP_067725700.1 or WP_067728183.1

29. Pyrimidine-nucleoside phosphorylase (uracil) (PYNP2r), EC 2.4.2.3
   Phosphate + Uridine <-> Alpha-D-Ribose 1-phosphate + Uracil  (cytosol)
   Genes: WP_067728185.1

30. Uracil phosphoribosyltransferase (UPPRT), EC 2.4.2.9
   5-Phospho-alpha-D-ribose 1-diphosphate + Uracil -> Diphosphate + UMP  (cytosol)
   Genes: WP_067728342.1 or WP_067728515.1

31. 5'-nucleotidase (UMP) (NTD2), EC 3.1.3.5
   H2O + UMP -> Phosphate + Uridine  (cytosol)
   Genes: WP_067729036.1 or WP_084268675.1 or WP_084268761.1

32. Uridine kinase  ATPUridine (URIK1), EC 2.7.1.48
   ATP + Uridine -> ADP + H+ + UMP  (cytosol)
   Genes: WP_067727328.1 or WP_067727425.1

33. UMP kinase (UMPK), EC 2.7.4.4
   ATP + UMP <-> ADP + UDP  (cytosol)
   Genes: WP_067725617.1 or WP_067729992.1

34. Uridine kinase (GTP:Uridine) (URIK2), EC 2.7.1.48
   GTP + Uridine -> GDP + H+ + UMP  (cytosol)
   Genes: WP_067727328.1 or WP_067727425.1

35. Xanthine phosphoribosyltransferase (XPPT), EC 2.4.2.8
   5-Phospho-alpha-D-ribose 1-diphosphate + Xanthine -> Diphosphate + Xanthosine 5'-phosphate  (cytosol)
   Genes: WP_067724878.1

36. 5'-nucleotidase (XMP) (NTD10), EC 3.1.3.5
   H2O + Xanthosine 5'-phosphate -> Phosphate + Xanthosine  (cytosol)
   Genes: WP_084268675.1 or WP_084268761.1

37. Cytidylate kinase (CMP) (CYTK1), EC 2.7.4.25
   ATP + CMP <-> ADP + CDP  (cytosol)
   Genes: WP_067725617.1

38. Nucleoside-diphosphate kinase (ATP:CDP) (NDPK3), EC 2.7.4.6
   ATP + CDP <-> ADP + CTP  (cytosol)
   Genes: WP_067725455.1

39. Nucleoside-triphosphatase (CTP) (NTP5), EC 3.6.1.5
   CTP + H2O -> CDP + H+ + Phosphate  (cytosol)
   Genes: WP_067730875.1

40. Ribonucleoside-diphosphate reductase (CDP) (RNDR3), EC 1.17.4.1
   CDP + Reduced thioredoxin -> DCDP + H2O + Oxidized thioredoxin  (cytosol)
   Genes: WP_067730289.1 or WP_084268779.1 or (WP_067727994.1 and WP_067727996.1)

41. Cytidylate kinase (dCMP) (CYTK2), EC 2.7.4.25
   ATP + DCMP <-> ADP + DCDP  (cytosol)
   Genes: WP_067725617.1

42. Nucleoside-diphosphate kinase (ATP:dCDP) (NDPK7), EC 2.7.4.6
   ATP + DCDP <-> ADP + DCTP  (cytosol)
   Genes: WP_067725455.1

43. Nucleoside triphosphate pyrophosphorylase (dctp) (NTPP3), EC 3.6.1.65
   DCTP + H2O -> DCMP + H+ + Diphosphate  (cytosol)
   Genes: WP_067729687.1

44. 5'-nucleotidase (dCMP) (NTD3), EC 3.1.3.89
   DCMP + H2O -> Deoxycytidine + Phosphate  (cytosol)
   Genes: WP_084268675.1

45. Deoxycytidine deaminase (DCYTD), EC 3.5.4.5
   Deoxycytidine + H+ + H2O -> Deoxyuridine + Ammonium  (cytosol)
   Genes: WP_067725520.1

46. Deoxyuridine kinase (ATP:Deoxyuridine) (DURIK1), EC 2.7.1.21
   ATP + Deoxyuridine -> ADP + DUMP + H+  (cytosol)
   Genes: WP_067728493.1

47. 5'-nucleotidase (dUMP) (NTD1), EC 3.1.3.89
   DUMP + H2O -> Deoxyuridine + Phosphate  (cytosol)
   Genes: WP_067729036.1 or WP_084268675.1

48. Thymidylate synthase (TMDS), EC 2.1.1.45
   DUMP + 5,10-Methylenetetrahydrofolate -> 7,8-Dihydrofolate + DTMP  (cytosol)
   Genes: WP_067725545.1

49. DTMP kinase (DTMPK), EC 2.7.4.9
   ATP + DTMP <-> ADP + DTDP  (cytosol)
   Genes: WP_067729743.1

50. Nucleoside-diphosphate kinase (ATP:dTDP) (NDPK4), EC 2.7.4.6
   ATP + DTDP <-> ADP + DTTP  (cytosol)
   Genes: WP_067725455.1

51. Nucleoside triphosphate pyrophosphorylase (dttp) (NTPP7), EC 3.6.1.19
   DTTP + H2O -> DTMP + H+ + Diphosphate  (cytosol)
   Genes: WP_067729687.1

52. 5'-nucleotidase (dTMP) (NTD5), EC 3.1.3.89
   DTMP + H2O -> Phosphate + Thymidine  (cytosol)
   Genes: WP_067729036.1 or WP_084268675.1

53. Thymidine kinase (ATP:thymidine) (TMDK1), EC 2.7.1.21
   ATP + Thymidine -> ADP + DTMP + H+  (cytosol)
   Genes: WP_067728493.1

54. Uridylate kinase (dUMP) (URIDK2r), EC 2.7.4.9
   ATP + DUMP <-> ADP + DUDP  (cytosol)
   Genes: WP_067725617.1 or WP_067729743.1 or WP_067729992.1

55. Nucleoside-diphosphate kinase (ATP:dUDP) (NDPK6), EC 2.7.4.6
   ATP + DUDP <-> ADP + DUTP  (cytosol)
   Genes: WP_067725455.1

56. Nucleoside triphosphate pyrophosphorylase (ctp) (NTPP4), EC 3.6.1.8
   CTP + H2O -> CMP + H+ + Diphosphate  (cytosol)
   Genes: WP_067729687.1

57. Ribonucleoside triphosphate reductase  CTP (RNTR3), EC 1.17.4.2
   CTP + Reduced thioredoxin -> DCTP + H2O + Oxidized thioredoxin  (cytosol)
   Genes: WP_067729787.1 or WP_067730289.1

58. Diguanylate cyclase (DGUNC)
   2 GTP -> 2 Diphosphate + Cyclic diguanosine monophosphate  (cytosol)
   Genes: WP_067724654.1 or WP_067725794.1 or WP_067728934.1 or WP_067728936.1 or WP_067729942.1 or WP_067729984.1 or WP_084268845.1

59. GTP amine hydrolysis (spontaneous) (GTPHs)
   GTP + H+ + H2O -> Ammonium + XTP  (cytosol)
   Genes: none (spontaneous)

60. Nucleoside triphosphate pyrophosphorylase (xtp) (NTPP11), EC 3.6.1.66
   H2O + XTP -> H+ + Diphosphate + Xanthosine 5'-phosphate  (cytosol)
   Genes: WP_067727254.1

61. Linear diguanylate phosphodiesterase (LDGUNPD)
   H2O + 5-Phosphoguanylyl(3->5)guanosine -> 2 GMP + H+  (cytosol)

62. Nucleoside-diphosphate kinase (ATP:GDP) (NDPK1), EC 2.7.4.6
   ATP + GDP <-> ADP + GTP  (cytosol)
   Genes: WP_067725455.1

63. Nucleoside-diphosphate kinase (ATP:UDP) (NDPK2), EC 2.7.4.6
   ATP + UDP <-> ADP + UTP  (cytosol)
   Genes: WP_067725455.1

64. Nucleoside triphosphate pyrophosphorylase (utp) (NTPP8), EC 3.6.1.8
   H2O + UTP -> H+ + Diphosphate + UMP  (cytosol)
   Genes: WP_067729687.1

65. Ribonucleoside triphosphate reductase  UTP (RNTR4), EC 1.17.4.2
   Reduced thioredoxin + UTP -> DUTP + H2O + Oxidized thioredoxin  (cytosol)
   Genes: WP_067729787.1 or WP_067730289.1

66. Nicotinate-nucleotide adenylyltransferase (NNATr), EC 2.7.7.18
   ATP + H+ + Nicotinate D-ribonucleotide <-> Deamino-NAD+ + Diphosphate  (cytosol)
   Genes: WP_067727352.1

67. 5'-nucleotidase (UMP) (NTD2pp), EC 3.1.3.5
   H2O + UMP -> Phosphate + Uridine  (periplasm)
   Genes: WP_067726557.1

68. 5'-nucleotidase (dCMP) (NTD3pp), EC 3.1.3.89
   DCMP + H2O -> Deoxycytidine + Phosphate  (periplasm)
   Genes: WP_067726557.1

69. 5'-nucleotidase (CMP) (NTD4), EC 3.1.3.91
   CMP + H2O -> Cytidine + Phosphate  (cytosol)
   Genes: WP_084268675.1 or WP_084268761.1

70. Cytidine deaminase (CYTD), EC 3.5.4.5
   Cytidine + H+ + H2O -> Ammonium + Uridine  (cytosol)
   Genes: WP_067725520.1

71. ATP:cytidine 5'-phosphotransferase (CYTDK1), EC 2.7.1.48
   ATP + Cytidine -> ADP + CMP + H+  (cytosol)
   Genes: WP_067727328.1

72. Cytidine kinase (GTP) (CYTDK2), EC 2.7.1.48
   Cytidine + GTP -> CMP + GDP + H+  (cytosol)
   Genes: WP_067727328.1 or WP_067727425.1

73. 5'-nucleotidase (dAMP) (NTD6pp), EC 3.1.3.89
   DAMP + H2O -> Deoxyadenosine + Phosphate  (periplasm)
   Genes: WP_067726557.1

74. 5'-nucleotidase (AMP) (NTD7), EC 3.1.3.5
   AMP + H2O -> Adenosine + Phosphate  (cytosol)
   Genes: WP_084268675.1 or WP_084268761.1

75. Adenosine kinase (ADNK1), EC 2.7.1.74
   Adenosine + ATP -> ADP + AMP + H+  (cytosol)
   Genes: WP_067730462.1

76. Nucleoside-triphosphatase (GTP) (NTP3), EC 3.6.5.6
   GTP + H2O -> GDP + H+ + Phosphate  (cytosol)
   Genes: WP_067730875.1

77. Nucleoside triphosphate pyrophosphorylase (gtp) (NTPP2), EC 3.6.1.8
   GTP + H2O -> GMP + H+ + Diphosphate  (cytosol)
   Genes: WP_067725647.1 or WP_067729687.1 or WP_067730560.1

78. Nucleoside triphosphate pyrophosphorylase (atp) (NTPP6), EC 3.6.1.8
   ATP + H2O -> AMP + H+ + Diphosphate  (cytosol)
   Genes: WP_067729687.1

79. Ribonucleoside-diphosphate reductase (ADP) (RNDR1), EC 1.17.4.1
   ADP + Reduced thioredoxin -> DADP + H2O + Oxidized thioredoxin  (cytosol)
   Genes: WP_067730289.1 or WP_084268779.1 or (WP_067727994.1 and WP_067727996.1)

80. Deoxyadenylate kinase (DADK), EC 2.7.4.3
   ATP + DAMP <-> ADP + DADP  (cytosol)
   Genes: WP_067725497.1 or WP_067729256.1

81. Nucleoside-diphosphate kinase (ATP:dADP) (NDPK8), EC 2.7.4.6
   ATP + DADP <-> ADP + DATP  (cytosol)
   Genes: WP_067725455.1

82. DATP amine hydrolysis (spontaneous) (DATPHs)
   DATP + H+ + H2O -> DITP + Ammonium  (cytosol)
   Genes: none (spontaneous)

83. Nucleoside triphosphate pyrophosphorylase (ditp) (NTPP10), EC 3.6.1.66
   DITP + H2O -> DIMP + H+ + Diphosphate  (cytosol)
   Genes: WP_067727254.1 or WP_067729687.1

84. 5'-nucleotidase (dIMP) (NTD12)
   DIMP + H2O -> Deoxyinosine + Phosphate  (cytosol)

85. Nucleoside triphosphate pyrophosphorylase (datp) (NTPP5), EC 3.6.1.19
   DATP + H2O -> DAMP + H+ + Diphosphate  (cytosol)
   Genes: WP_067729687.1

86. 5'-nucleotidase (dAMP) (NTD6), EC 3.1.3.89
   DAMP + H2O -> Deoxyadenosine + Phosphate  (cytosol)
   Genes: WP_084268675.1

87. Ribonucleoside-diphosphate reductase (GDP) (RNDR2), EC 1.17.4.1
   GDP + Reduced thioredoxin -> DGDP + H2O + Oxidized thioredoxin  (cytosol)
   Genes: WP_067730289.1 or WP_084268779.1 or (WP_067727994.1 and WP_067727996.1)

88. Deoxyguanylate kinase (dGMP:ATP) (DGK1), EC 2.7.4.8
   ATP + DGMP <-> ADP + DGDP  (cytosol)
   Genes: WP_067730890.1

89. Nucleoside-diphosphate kinase (ATP:dGDP) (NDPK5), EC 2.7.4.6
   ATP + DGDP <-> ADP + DGTP  (cytosol)
   Genes: WP_067725455.1

90. Nucleoside triphosphate pyrophosphorylase (dgtp) (NTPP1), EC 3.6.1.19
   DGTP + H2O -> DGMP + H+ + Diphosphate  (cytosol)
   Genes: WP_067725647.1 or WP_067729687.1 or WP_067730560.1

91. 5'-nucleotidase (dGMP) (NTD8), EC 3.1.3.89
   DGMP + H2O -> Deoxyguanosine + Phosphate  (cytosol)
   Genes: WP_084268675.1

92. Ribonucleoside-diphosphate reductase (UDP) (RNDR4), EC 1.17.4.1
   Reduced thioredoxin + UDP -> DUDP + H2O + Oxidized thioredoxin  (cytosol)
   Genes: WP_067730289.1 or WP_084268779.1 or (WP_067727994.1 and WP_067727996.1)

93. Ribonucleoside triphosphate reductase  ATP (RNTR1), EC 1.17.4.2
   ATP + Reduced thioredoxin -> DATP + H2O + Oxidized thioredoxin  (cytosol)
   Genes: WP_067729787.1 or WP_067730289.1

94. Ribonucleoside triphosphate reductase  GTP (RNTR2), EC 1.17.4.2
   GTP + Reduced thioredoxin -> DGTP + H2O + Oxidized thioredoxin  (cytosol)
   Genes: WP_067729787.1 or WP_067730289.1